One subsystem of Path2Models BMID000000140999, a genome-scale metabolic model of Glaciecola sp. (strain 4H-3-7+YE-5): 44 reactions and 48 genes.
The model assigns no subsystems; reactions are grouped by the KEGG pathway of their KEGG reaction, so a group may be only a fragment of its pathway. Arrows are two-way because the pipeline did not curate directions.

1. protoheme IX farnesyltransferase, EC 2.5.1.-
   H2O + heme b + Farnesyl diphosphate ⇌ diphosphate(3-) + ferroheme o  (intracellular)
   Genes: Glaag_3104 or Glaag_4196 or MetaCyc_GH3Q_3175_MONOMER or MetaCyc_GH3Q_4275_MONOMER
   KEGG R07411

2. R07412
   ferroheme o ⇌ heme a  (intracellular)
   Genes: Glaag_4197
   KEGG R07412

3. L-glutamate:tRNA(Glu) ligase (AMP-forming), EC 6.1.1.17, 6.1.1.24
   ATP + L-glutamate + tRNA(Glu) ⇌ diphosphate(3-) + AMP + L-glutamyl-tRNA(Glu)  (intracellular)
   Genes: Glaag_1407 or MetaCyc_GH3Q_1449_MONOMER
   KEGG R05578

4. L-glutamate-semialdehyde: NADP+ oxidoreductase(L-glutamyl-tRNA(Glu)-forming), EC 1.2.1.70
   H(+) + NADPH + L-glutamyl-tRNA(Glu) ⇌ (S)-4-amino-5-oxopentanoic acid zwitterion + NADP(+) + tRNA(Glu)  (intracellular)
   Genes: Glaag_1721 or MetaCyc_GH3Q_1772_MONOMER
   KEGG R04109

5. (S)-4-Amino-5-oxopentanoate 4,5-aminomutase, EC 5.4.3.8
   5-aminolevulinate ⇌ (S)-4-amino-5-oxopentanoic acid zwitterion  (intracellular)
   Genes: Glaag_0572 or MetaCyc_GH3Q_594_MONOMER
   KEGG R02272

6. magnesium-protoporphyrin-IX 13-monomethyl ester,NADPH:oxygen oxidoreductase (hydroxylating), EC 1.14.13.81
   H2O + NADP(+) + 131-hydroxy-magnesium-protoporphyrin IX 13-monomethyl ester ⇌ H(+) + dioxygen + NADPH + magnesium-protoporphyrin IX 13-monomethyl ester  (intracellular)
   KEGG R06265

7. S-adenosyl-L-methionine:magnesium-protoporphyrin-IX O-methyltransferase, EC 2.1.1.11
   S-adenosyl-L-homocysteine + magnesium-protoporphyrin IX 13-monomethyl ester ⇌ S-adenosyl-L-methionine + Mg-protoporphyrin  (intracellular)
   KEGG R04237

8. coproporphyrinogen-III:S-adenosyl-L-methionine oxidoreductase(decarboxylating), EC 1.3.99.22
   2 CO(2) + 2 5'-deoxyadenosine + protoporphyrinogen(2-) + 2 L-methionine zwitterion ⇌ 2 S-adenosyl-L-methionine + coproporphyrinogen III(4-)  (intracellular)
   Genes: Glaag_1063 or Glaag_3305 or Glaag_0029 or MetaCyc_GH3Q_1091_MONOMER or MetaCyc_GH3Q_3377_MONOMER
   KEGG R06895

9. S-adenosyl-L-methionine:uroporphyrin-III C-methyltransferase, EC 2.1.1.107
   H(+) + 2 S-adenosyl-L-homocysteine + dihydrosirohydrochlorin ⇌ 2 S-adenosyl-L-methionine + uroporphyrinogen III(8-)  (intracellular)
   Genes: Glaag_0431 or Glaag_0491
   KEGG R03194

10. S-adenosyl-L-methionine:precorrin-4 C11 methyltransferase, EC 2.1.1.133
   H(+) + precorrin-5(8-) + S-adenosyl-L-homocysteine ⇌ precorrin-4(8-) + S-adenosyl-L-methionine  (intracellular)
   Genes: MetaCyc_GH3Q_1970_MONOMER
   KEGG R05181

11. Uroporphyrinogen-III carboxy-lyase, EC 4.1.1.37
   4 H(+) + uroporphyrinogen III(8-) ⇌ 4 CO(2) + coproporphyrinogen III(4-)  (intracellular)
   Genes: Glaag_0157 or MetaCyc_GH3Q_163_MONOMER
   KEGG R03197

12. Coproporphyrinogen:oxygen oxidoreductase(decarboxylating), EC 1.3.3.3
   2 H(+) + dioxygen + coproporphyrinogen III(4-) ⇌ 2 CO(2) + 2 H2O + protoporphyrinogen(2-)  (intracellular)
   Genes: Glaag_0029 or Glaag_1063 or Glaag_3305 or MetaCyc_GH3Q_29_MONOMER
   KEGG R03220

13. Uroporphyrinogen I carboxy-lyase, EC 4.1.1.37
   4 H(+) + uroporphyrinogen I ⇌ 4 CO(2) + coproporphyrinogen I  (intracellular)
   Genes: Glaag_0157 or MetaCyc_GH3Q_163_MONOMER
   KEGG R04972

14. L-threonine-O-3-phosphate carboxy-lyase, EC 4.1.1.81
   H(+) + O-phosphonato-L-threonine(2-) ⇌ CO(2) + (R)-1-ammoniopropan-2-yl phosphate(1-)  (intracellular)
   Genes: MetaCyc_GH3Q_3355_MONOMER
   KEGG R06530

15. adenosylcobyric acid:(R)-1-aminopropan-2-yl phosphate ligase, EC 6.3.1.10
   H(+) + ADP + adenosylcobinamide phosphate(1-) + phosphate ⇌ (R)-1-ammoniopropan-2-yl phosphate(1-) + ATP + adenosylcobyrate  (intracellular)
   Genes: Glaag_0594 or Glaag_3282 or Glaag_3283 or MetaCyc_GH3Q_3354_MONOMER
   KEGG R06529

16. R05225, EC 6.3.5.10
   4 H(+) + 4 ADP + adenosylcobyrate + 4 L-glutamate + 4 phosphate ⇌ adenosylcob(III)yrinate a,c-diamide + 4 H2O + 4 ATP + 4 L-glutamine zwitterion  (intracellular)
   Genes: Glaag_3278 or MetaCyc_GH3Q_3350_MONOMER
   KEGG R05225

17. ATP:cob(I)yrinic acid-a,c-diamide Cobeta-adenosyltransferase, EC 2.5.1.17
   H(+) + ATP + Cob(I)yrinate a,c diamide ⇌ adenosylcob(III)yrinate a,c-diamide + triphosphate(4-)  (intracellular)
   Genes: Glaag_3279
   KEGG R05220

18. ATP:cobinamide Cobeta-adenosyltransferase, EC 2.5.1.17
   H(+) + cob(I)inamide + ATP ⇌ triphosphate(4-) + adenosylcobinamide  (intracellular)
   Genes: Glaag_3279 or MetaCyc_GH3Q_3351_MONOMER
   KEGG R07268

19. R05221, EC 2.7.1.156
   H(+) + ADP + adenosylcobinamide phosphate(1-) ⇌ ATP + adenosylcobinamide  (intracellular)
   Genes: Glaag_3276
   KEGG R05221

20. R06558, EC 2.7.1.156
   H(+) + GTP + adenosylcobinamide ⇌ H(+) + GDP(2-) + adenosylcobinamide phosphate(1-)  (intracellular)
   Genes: Glaag_3276
   KEGG R06558

21. R05222, EC 2.7.7.62
   H(+) + GTP + adenosylcobinamide phosphate(1-) ⇌ diphosphate(3-) + adenosylcobinamide-GDP  (intracellular)
   Genes: Glaag_3276 or MetaCyc_GH3Q_3348_MONOMER
   KEGG R05222

22. R05223, EC 2.7.8.26
   H(+) + GMP(3-) + adenosylcobalamin ⇌ adenosylcobinamide-GDP + alpha-ribazole  (intracellular)
   Genes: Glaag_3275 or MetaCyc_GH3Q_3347_MONOMER
   KEGG R05223

23. R04594, EC 3.1.3.73
   alpha-ribazole + phosphate ⇌ alpha-ribazole 5'-phosphate(2-) + H2O  (intracellular)
   KEGG R04594

24. Nicotinate-nucleotide:dimethylbenzimidazole phospho-D-ribosyltransferase, EC 2.4.2.21
   H(+) + alpha-ribazole 5'-phosphate(2-) + nicotinate ⇌ 5,6-dimethylbenzimidazole + nicotinate beta-D-ribonucleotide  (intracellular)
   Genes: Glaag_3274 or MetaCyc_GH3Q_3346_MONOMER
   KEGG R04148

25. adenosylcobyric acid:(R)-1-aminopropan-2-ol ligase (ADP-forming), EC 6.3.1.10
   H(+) + adenosylcobinamide + ADP + phosphate ⇌ (2R)-2-hydroxypropylammonium + ATP + adenosylcobyrate  (intracellular)
   Genes: Glaag_0594 or Glaag_3282 or Glaag_3283
   KEGG R07302

26. adenosylcobinamide amidohydrolase, EC 3.5.1.90
   H2O + adenosylcobinamide ⇌ (2R)-2-hydroxypropylammonium + adenosylcobyrate  (intracellular)
   Genes: Glaag_0594 or Glaag_3282 or Glaag_3283
   KEGG R05226

27. ATP:cob(I)alamin Co-beta-adenosyltransferase, EC 2.5.1.17
   H(+) + ATP + cob(I)alamin ⇌ triphosphate(4-) + adenosylcobalamin  (intracellular)
   Genes: MetaCyc_GH3Q_3351_MONOMER
   KEGG R01492

28. R05224, EC 6.3.5.9
   2 H2O + 2 ATP + 2 L-glutamine zwitterion + hydrogenobyrinate ⇌ 2 H(+) + 2 ADP + 2 L-glutamate + 2 phosphate + hydrogenobyrinate a,c-diamide  (intracellular)
   Genes: MetaCyc_GH3Q_1330_MONOMER or MetaCyc_GH3Q_1336_MONOMER or MetaCyc_GH3Q_4347_MONOMER
   KEGG R05224

29. hydrogenobyrinic-acid-a,c-diamide:cobalt cobalt-ligase (ADP-forming), EC 6.6.1.2
   H2O + ATP + Co(2+) + hydrogenobyrinate a,c-diamide ⇌ 3 H(+) + ADP + phosphate + cob(II)yrinic acid a,c diamide(4-)  (intracellular)
   KEGG R05227

30. protoporphyrinogen-IX:oxygen oxidoreductase, EC 1.3.3.4
   3 hydrogen peroxide + Protoporphyrin ⇌ protoporphyrinogen(2-) + 3 dioxygen  (intracellular)
   KEGG R03222

31. magnesium-protoporphyrin-IX 13-monomethyl ester,NADPH:oxygen oxidoreductase (hydroxylating), EC 1.14.13.81
   2 H2O + NADP(+) + 131-oxo-magnesium-protoporphyrin IX 13-monomethyl ester ⇌ H(+) + dioxygen + NADPH + 131-hydroxy-magnesium-protoporphyrin IX 13-monomethyl ester  (intracellular)
   KEGG R06266

32. magnesium-protoporphyrin-IX 13-monomethyl ester,NADPH:oxygen oxidoreductase (hydroxylating), EC 1.14.13.81
   2 H2O + NADP(+) + divinyl protochlorophyllide a ⇌ H(+) + dioxygen + NADPH + 131-oxo-magnesium-protoporphyrin IX 13-monomethyl ester  (intracellular)
   KEGG R06267

33. Hydroxymethylbilane hydro-lyase(cyclizing), EC 4.2.1.75
   H2O + uroporphyrinogen III(8-) ⇌ preuroporphyrinogen(8-)  (intracellular)
   Genes: Glaag_0432
   KEGG R03165

34. porphobilinogen:(4-[2-carboxyethyl]-3-[carboxymethyl]pyrrol-2-yl)methyltransferase (hydrolysing), EC 2.5.1.61, 4.2.1.24, 4.3.1.8
   H2O + 4 porphobilinogen(1-) ⇌ 4 NH4(+) + preuroporphyrinogen(8-)  (intracellular)
   Genes: Glaag_0433
   KEGG R00084

35. Magnesium-protoporphyrin IX chelatase, EC 6.6.1.1
   H2O + ATP + Mg(2+) + Protoporphyrin ⇌ 3 H(+) + ADP + phosphate + Mg-protoporphyrin  (intracellular)
   Genes: MetaCyc_GH3Q_4290_MONOMER
   KEGG R03877

36. Chlorophyllide-a:NADP+ 7,8-oxidoreductase, EC 1.3.1.33
   H(+) + NADPH + monovinyl protochlorophyllide a ⇌ NADP(+) + chlorophyllide a  (intracellular)
   KEGG R03845

37. ATP-dependent ferredoxin:protochlorophyllide-a 7,8-oxidoreductase, EC 1.3.7.7
   reduced ferredoxin + 2 ATP + chlorophyllide a ⇌ oxidized ferredoxin + 2 ADP + 2 phosphate + monovinyl protochlorophyllide a  (intracellular)
   KEGG R06282

38. chlorophyllide-a:NADP+ oxidoreductase, EC 1.3.1.33, 1.3.1.75
   H(+) + NADPH + divinyl protochlorophyllide a ⇌ NADP(+) + monovinyl protochlorophyllide a  (intracellular)
   KEGG R06896

39. protoheme ferro-lyase (protoporphyrin-forming), EC 4.99.1.1
   2 H(+) + heme b ⇌ Fe(2+) + Protoporphyrin  (intracellular)
   Genes: Glaag_0303 or MetaCyc_GH3Q_318_MONOMER
   KEGG R00310

40. S-Adenosyl-L-methionine:uroporphyrin-III C-methyltransferase, EC 4.99.1.4
   H(+) + 2 H(+) + siroheme ⇌ Fe(2+) + sirohydrochlorin  (intracellular)
   Genes: Glaag_0491
   KEGG R02864

41. S-Adenosyl-L-methionine:uroporphyrin-III C-methyltransferase, EC 1.3.1.76, 2.1.1.107
   H(+) + NADH(2-) + sirohydrochlorin ⇌ NAD(+) + dihydrosirohydrochlorin  (intracellular)
   Genes: Glaag_0491
   KEGG R03947

42. NADH:cob(III)alamine oxidoreductase, EC 1.16.1.3
   H(+) + 2 H2O + NAD(+) + 2 cob(II)alamin ⇌ 2 H(+) + NADH(2-) + 2 hydroxocobalamin  (intracellular)
   Genes: Glaag_3417
   KEGG R00097

43. 5-aminolevulinate hydro-lyase (adding 5-aminolevulinate and cyclizing; porphobilinogen-forming), EC 4.2.1.24
   H(+) + 2 H2O + porphobilinogen(1-) ⇌ 2 5-aminolevulinate  (intracellular)
   Genes: Glaag_4098 or MetaCyc_GH3Q_4176_MONOMER
   KEGG R00036

44. Precorrin 8X 11,12-methylmutase, EC 5.4.1.2
   H(+) + precorrin-8X(7-) ⇌ hydrogenobyrinate  (intracellular)
   KEGG R05177

Genes: Glaag_1063, Glaag_3305, Glaag_0029, MetaCyc_GH3Q_1091_MONOMER, MetaCyc_GH3Q_3377_MONOMER, Glaag_3417, MetaCyc_GH3Q_29_MONOMER, Glaag_3104, Glaag_4196, MetaCyc_GH3Q_3175_MONOMER, MetaCyc_GH3Q_4275_MONOMER, Glaag_0303, MetaCyc_GH3Q_318_MONOMER, Glaag_0157, MetaCyc_GH3Q_163_MONOMER, Glaag_0432, Glaag_0431, Glaag_0491, Glaag_0433, Glaag_4098, MetaCyc_GH3Q_4176_MONOMER, Glaag_0572, MetaCyc_GH3Q_594_MONOMER, Glaag_1721, MetaCyc_GH3Q_1772_MONOMER, Glaag_1407, MetaCyc_GH3Q_1449_MONOMER, Glaag_3279, Glaag_3278, MetaCyc_GH3Q_3350_MONOMER, MetaCyc_GH3Q_3351_MONOMER, Glaag_3276, MetaCyc_GH3Q_3348_MONOMER, Glaag_3275, MetaCyc_GH3Q_3347_MONOMER, Glaag_3274, MetaCyc_GH3Q_3346_MONOMER, Glaag_4197, Glaag_0594, Glaag_3282, Glaag_3283, MetaCyc_GH3Q_3354_MONOMER, MetaCyc_GH3Q_1330_MONOMER, MetaCyc_GH3Q_1336_MONOMER, MetaCyc_GH3Q_4347_MONOMER, MetaCyc_GH3Q_4290_MONOMER, MetaCyc_GH3Q_1970_MONOMER, MetaCyc_GH3Q_3355_MONOMER

Subsystem: Porphyrin and chlorophyll metabolism